EMBL GEMs Desulfonatronum lacustre DSM 10312: Reactions with no subsystem
Organism: Desulfonatronum lacustre DSM 10312
16 reactions and 16 genes.

1. L-alanine dehydrogenase (ALAD_syn), EC 1.4.1.1
   H+ + NADH + Ammonium + Pyruvate -> L-Alanine + H2O + NAD+  (cytosol)
   Genes: WP_028572472.1

2. Biomass reaction (Growth)
   0.000215957 10-Formyltetrahydrofolate + 0.497466 L-Alanine + 0.000215957 S-Adenosyl-L-methionine + 0.286451 L-Arginine + 0.233442 L-Asparagine + 0.233442 L-Aspartate + 52.4155 ATP + 0.00504062 Calcium + 0.00504062 Chloride + 0.000557809 CoA + 9.68419e-05 Co2+ + 0.129292 CTP + 0.000686609 Cu2+ + 0.0886878 L-Cysteine + 0.0253397 DATP + 0.0261638 DCTP + 0.0261638 DGTP + 0.0253397 DTTP + 0.000215957 FAD + 0.00650293 Fe2+ + 0.00756142 Fe3+ + 0.254849 L-Glutamine + 0.254849 L-Glutamate + 0.59329 Glycine + 0.208303 GTP + 47.0666 H2O + 0.0917461 L-Histidine + 0.281354 L-Isoleucine + 0.189029 Potassium + 0.436303 L-Leucine + 0.332324 L-Lysine + 0.148832 L-Methionine + 0.00840103 Magnesium + 0.000215957 5,10-Methylenetetrahydrofolate + 0.000669178 Mn2+ + 9.68419e-05 Menaquinol 8 + 0.00177318 NAD+ + 0.000432883 NADP+ + 0.179414 L-Phenylalanine + 0.214074 L-Proline + 0.000215957 Pyridoxal 5'-phosphate + 0.000215957 Riboflavin + 0.208977 L-Serine + 0.004201 Sulfate + 0.000215957 5,6,7,8-Tetrahydrofolate + 0.000215957 Thiamine diphosphate + 0.245675 L-Threonine + 0.0550478 L-Tryptophan + 0.133541 L-Tyrosine + 0.0968419 Undecaprenyl-diphospho-N-acetylmuramoyl-(N-acetylglucosamine)-L-ala-D-glu-meso-2,6-diaminopimeloyl-D-ala-D-ala + 0.139553 UTP + 0.409798 L-Valine + 0.000330231 Zinc -> 52.2462 ADP + 52.2462 H+ + 52.242 Phosphate + 0.749462 Diphosphate  (cytosol)

3. Alcohol dehydrogenase (propanol) (ALCD3), EC 1.1.1.202
   NAD+ + 1-Propanol <-> H+ + NADH + Propanal  (cytosol)
   Genes: WP_028571214.1 or WP_028573126.1

4. Arsenate reductase (thioredoxin) (ASR2), EC 1.20.4.4
   Arsenate + Reduced thioredoxin -> Arsenite + H2O + Oxidized thioredoxin  (cytosol)
   Genes: WP_028572657.1

5. Cysteine transaminase irreversible (CYSTAi), EC 2.6.1.3
   L-Glutamate + Mercaptopyruvate -> 2-Oxoglutarate + L-Cysteine  (cytosol)

6. SCYSSL (SCYSSL_1)
   2 Reduced glutathione + S-Sulfo-L-cysteine <-> L-Cysteine + Oxidized glutathione + H+ + Sulfite  (cytosol)

7. 2-hydroxyhepta-2,4-diene-1,7-dioate isomerase (HHDDI_1)
   2-Hydroxyhepta-2-4-dienedioate <-> 2-Oxohept-3-ene-1,7-dioate  (cytosol)

8. IMP cyclohydrolase (ICH), EC 3.5.4.10
   5-Formamido-1-(5-phospho-D-ribosyl)imidazole-4-carboxamide -> H2O + IMP  (cytosol)
   Genes: WP_028572561.1

9. Acetohydroxy acid isomeroreductase (KARA1i), EC 1.1.1.86
   (S)-2-Acetolactate + H+ + NADPH -> (R)-2,3-Dihydroxy-3-methylbutanoate + NADP+  (cytosol)
   Genes: WP_028572766.1

10. Phosphoglycerate kinase (PGK_1)
   3-Phospho-D-glyceroyl phosphate + ADP <-> 3-Phospho-D-glycerate + ATP  (cytosol)
   Genes: WP_028571489.1

11. Phosphoglycerate mutase (PGM_1), EC 5.4.2.12
   3-Phospho-D-glycerate <-> D-Glycerate 2-phosphate  (cytosol)
   Genes: WP_028573209.1

12. Acetaldehyde:ferredoxin oxidoreductase (AOR_CL)
   Acetaldehyde + H2O + Ferredoxin (oxidized form 4:2) -> Acetate + 3 H+ + Ferredoxin (reduced form 4:2)  (cytosol)
   Genes: WP_028572735.1 or WP_028572791.1

13. Ferredoxin : nadp reductase (FRNDPR2r_1)
   H+ + NADH + 2 NADP+ + Ferredoxin (reduced form 4:2) -> NAD+ + 2 NADPH + Ferredoxin (oxidized form 4:2)  (cytosol)
   Genes: WP_051434628.1

14. Oxygen Independent coproporphyrinogen-III oxidase (CPPPGOAN2_1)
   2 S-Adenosyl-L-methionine + Coproporphyrinogen III + 2 NADPH + 2 Ferredoxin (oxidized form 4:2) -> 2 CO2 + 2 5'-Deoxyadenosine + 2 H+ + 2 L-Methionine + 2 NADP+ + Protoporphyrinogen IX + 2 Ferredoxin (reduced form 4:2)  (cytosol)
   Genes: WP_051434524.1

15. Nitrogenase (NIT1b_1)
   16 ATP + 16 H2O + 4 Ferredoxin (reduced form 4:2) + Nitrogen -> 16 ADP + 6 H+ + H2 + 2 Ammonium + 16 Phosphate + 4 Ferredoxin (oxidized form 4:2)  (cytosol)
   Genes: WP_028571555.1 and WP_028571556.1 and WP_028571559.1

16. Pyruvate synthase (POR_2)
   CoA + Pyruvate + Ferredoxin (oxidized form 4:2) <-> Acetyl-CoA + CO2 + H+ + Ferredoxin (reduced form 4:2)  (cytosol)
   Genes: WP_028571026.1

Genes: WP_028572472.1, WP_028571214.1, WP_028573126.1, WP_028572735.1, WP_028572791.1, WP_028572657.1, WP_051434524.1, WP_051434628.1, WP_028572561.1, WP_028572766.1, WP_028571555.1, WP_028571556.1, WP_028571559.1, WP_028571489.1, WP_028573209.1, WP_028571026.1